A KEGG organism pathway
Organism: Kingella kingae (Prokaryotes > Bacteria > Betaproteobacteria > Kingella)
Projected from a reference pathway through KEGG orthologs, so not all of it need apply to this organism.
Only part of this genome's gene assignments is listed here.

Reaction sequence 1
1) Pantothenate => D-4'-Phosphopantothenate. ATP + Pantothenate <=> ADP + D-4'-Phosphopantothenate (R03018, EC 2.7.1.33). Catalysed by biotin---[acetyl-CoA-carboxylase] ligase / type III pantothenate kinase: birA_coaX (KKKWG1_0538).
2) D-4'-Phosphopantothenate => (R)-4'-Phosphopantothenoyl-L-cysteine. CTP + D-4'-Phosphopantothenate + L-Cysteine <=> CMP + Diphosphate + (R)-4'-Phosphopantothenoyl-L-cysteine (R04231, EC 6.3.2.5). Catalysed by phosphopantothenoylcysteine decarboxylase / phosphopantothenate---cysteine ligase: coaBC (KKKWG1_1790).
3) (R)-4'-Phosphopantothenoyl-L-cysteine => Pantetheine 4'-phosphate. (R)-4'-Phosphopantothenoyl-L-cysteine <=> Pantetheine 4'-phosphate + CO2 (R03269, EC 4.1.1.36). Catalysed by phosphopantothenoylcysteine decarboxylase / phosphopantothenate---cysteine ligase: coaBC.
4) Pantetheine 4'-phosphate <=> Dephospho-CoA. ATP + Pantetheine 4'-phosphate <=> Diphosphate + Dephospho-CoA (R03035, EC 2.7.7.3). Catalysed by pantetheine-phosphate adenylyltransferase: coaD (KKKWG1_0403).
5) Dephospho-CoA => CoA. ATP + Dephospho-CoA <=> ADP + CoA (R00130, EC 2.7.1.24). Catalysed by dephospho-CoA kinase: coaE (KKKWG1_1906).

Reaction sequence 2 (genes listed for only part of it)
1) L-Valine <=> 3-Methyl-2-oxobutanoic acid. L-Valine + 2-Oxoglutarate <=> 3-Methyl-2-oxobutanoic acid + L-Glutamate (R01214, EC 2.6.1.42). Catalysed by branched-chain amino acid aminotransferase: ilvE (KKKWG1_0685).
2) 3-Methyl-2-oxobutanoic acid => 2-Dehydropantoate. 5,10-Methylenetetrahydrofolate + 3-Methyl-2-oxobutanoic acid + H2O <=> Tetrahydrofolate + 2-Dehydropantoate (R01226, EC 2.1.2.11). Catalysed by 3-methyl-2-oxobutanoate hydroxymethyltransferase: panB (KKKWG1_1210).
3) 2-Dehydropantoate <=> (R)-Pantoate. Reaction R02472.
4) New starting compound: L-Aspartate => beta-Alanine. L-Aspartate <=> beta-Alanine + CO2 (R00489, EC 4.1.1.11). Catalysed by aspartate 1-decarboxylase: panD (KKKWG1_1167).
5) (R)-Pantoate + beta-Alanine => Pantothenate. ATP + (R)-Pantoate + beta-Alanine <=> AMP + Diphosphate + Pantothenate (R02473, EC 6.3.2.1). Catalysed by pantoate--beta-alanine ligase: panC (KKKWG1_1594).

Further reactions
- CoA + Apo-[acyl-carrier protein] => Acyl-carrier protein + Adenosine 3',5'-bisphosphate. CoA + Apo-[acyl-carrier protein] <=> Adenosine 3',5'-bisphosphate + Acyl-carrier protein (R01625, EC 2.7.8.7). Catalysed by holo-[acyl-carrier protein] synthase: acpS (KKKWG1_1036).
- Pyruvate => (S)-2-Acetolactate. (S)-2-Acetolactate + CO2 <=> 2 Pyruvate (R00226, EC 2.2.1.6). Catalysed by acetolactate synthase I/II/III large subunit: ilvI (KKKWG1_1217); acetolactate synthase I/III small subunit: ilvH (KKKWG1_1216).
- (S)-2-Acetolactate => (R)-2,3-Dihydroxy-3-methylbutanoate. (R)-2,3-Dihydroxy-3-methylbutanoate + NADP+ <=> (S)-2-Acetolactate + NADPH + H+ (R04439, EC 1.1.1.86). Catalysed by ketol-acid reductoisomerase: ilvC (KKKWG1_1458).
- (R)-2,3-Dihydroxy-3-methylbutanoate => 3-Methyl-2-oxobutanoic acid. (R)-2,3-Dihydroxy-3-methylbutanoate <=> 3-Methyl-2-oxobutanoic acid + H2O (R04441, EC 4.2.1.9). Catalysed by dihydroxy-acid dehydratase: ilvD (KKKWG1_0181).
- Pantetheine => Pantetheine 4'-phosphate. ATP + Pantetheine <=> ADP + Pantetheine 4'-phosphate (R02971, EC 2.7.1.33). Catalysed by biotin---[acetyl-CoA-carboxylase] ligase / type III pantothenate kinase: birA_coaX.
- N-((R)-Pantothenoyl)-L-cysteine => (R)-4'-Phosphopantothenoyl-L-cysteine. ATP + N-((R)-Pantothenoyl)-L-cysteine <=> ADP + (R)-4'-Phosphopantothenoyl-L-cysteine (R04391, EC 2.7.1.33). Catalysed by biotin---[acetyl-CoA-carboxylase] ligase / type III pantothenate kinase: birA_coaX.

This pathway is Pantothenate and CoA biosynthesis - Kingella kingae.
KEGG pathway kki00770
Class: Metabolism > Metabolism of cofactors and vitamins

Modules complete in this genome
- Valine/isoleucine biosynthesis, pyruvate => valine / 2-oxobutanoate => isoleucine (M00019)
- Coenzyme A biosynthesis, pantothenate => CoA (M00120)
